MapMan bin: Redox homeostasis > ascorbate-based redox regulation > monodehydroascorbate reductase (MDAR)
Species: Musa acuminata
Database: MapMan bin assignment (PLAZA 5.0)
Identifier: 10.5.2
Parent bin: Redox homeostasis > ascorbate-based redox regulation

Genes assigned to this bin (4):
Ma01_g10310 Ma02_g22190 Ma05_g17240 Ma06_g10680
